Organism: Neptuniibacter caesariensis. Proteins placed by automatic annotation (unreviewed entries).

Sub-pathway: 1-deoxy-D-xylulose 5-phosphate from D-glyceraldehyde 3-phosphate and pyruvate
Step 1 of 1: 1-deoxy-D-xylulose-5-phosphate synthase (EC 2.2.1.7). Genes: dxs (MED92_17838, A0A7U8GRI1)
  D-glyceraldehyde 3-phosphate + pyruvate + H(+) = 1-deoxy-D-xylulose 5-phosphate + CO2 [RHEA:12605]

Pathway: 1-deoxy-D-xylulose 5-phosphate biosynthesis (metabolic intermediate biosynthesis) in Neptuniibacter caesariensis.
